# Cell cycle organisation > mitosis and meiosis > meiotic recombination > meiotic crossover > class II interference-insensitive crossover pathway > Holliday junction resolvase (SEND1)

Organism: Capsicum annuum
Source: MapMan bin assignment (PLAZA 5.0)

Genes assigned to this bin (1):
- CAN.G913.2

Identifier: 13.3.5.5.2.4
Parent bin: Cell cycle organisation > mitosis and meiosis > meiotic recombination > meiotic crossover > class II interference-insensitive crossover pathway
